# RNA biosynthesis > organelle machinery > RNA polymerase activities > plastid-encoded RNA polymerase (PEP) complex > regulatory co-factor components > component TAC13

Organism: Eragrostis curvula
Source: MapMan bin assignment (PLAZA 5.0)

Genes assigned to this bin (2):
- EJB05_03771
- EJB05_03787

Identifier: 15.6.1.2.3.4
Parent bin: RNA biosynthesis > organelle machinery > RNA polymerase activities > plastid-encoded RNA polymerase (PEP) complex > regulatory co-factor components
